Kynurenine 3-monooxygenase (kmo-1, UniProt Q21795)

Organism: Caenorhabditis elegans
EC: 1.14.13.9

Function
Catalyzes the hydroxylation of L-kynurenine (L-Kyn) to form 3-hydroxy-L-kynurenine (L-3OHKyn). Required for synthesis of quinolinic acid.

Reactions catalysed
L-Kynurenine + NADPH + Oxygen => L-3-Hydroxykynurenine + NADP + Water
Serotonin + NADPH + Oxygen => 5-Hydroxyindoleacetaldehyde + NADP + Water
5-Hydroxykynurenamine + NADPH + Oxygen => 4,6-Dihydroxyquinoline + NADP + Water
Tryptamine + NADPH + Oxygen => Indoleacetaldehyde + NADP + Water